# Lipid metabolism > sphingolipid biosynthesis > ceramide glucosyltransferase (GCS)

Organism: Ceratophyllum demersum
Source: MapMan bin assignment (PLAZA 5.0)

Genes assigned to this bin (2):
- CDE04G2595
- CDE07G1077

Identifier: 5.4.12
Parent bin: Lipid metabolism > sphingolipid biosynthesis
